# RNA biosynthesis > RNA polymerase II-dependent transcription > transcription elongation > PAF1C transcription initiation and elongation complex > component VIP3/SKI8

Organism: Oryza sativa ssp. indica
Source: MapMan bin assignment (PLAZA 5.0)

Genes assigned to this bin (1):
- OsR498G1120683700.01

Identifier: 15.3.5.1.6
Parent bin: RNA biosynthesis > RNA polymerase II-dependent transcription > transcription elongation > PAF1C transcription initiation and elongation complex
